Organism: Solanum lycopersicum
Source: TomatoCyc table of 20230103 (computationally predicted pathway/genome database)

Reactions in order:
1. sulfite + dioxygen + H2O => hydrogen peroxide + sulfate (EC 1.8.3.1)
   enzyme: sulfite oxidase, encoded by Solyc02g094120.3

Genes (1): SO

The pathway described above is: sulfite oxidation IV (sulfite oxidase)

Identifier: PWY-5326
Pathway class: Sulfite Oxidation
Evidence in the reference record: computational

Summary (from the reference record of this pathway):
General background: Sulfite is generated endogenously by the metabolism of sulfur-containing amino acids such as methionine and cysteine. In addition, sulfite is formed from sulfur dioxide, an environmental pollutant, and is provided exogenously, either as a constituent of certain fruits, or as a preservative in dried fruits, vegetables and wine [PMID 8586770] [PMID 16407262]. Sulfite in excess will cause damage to the organism, by breaking disulfide bridges (sulfitolysis), forming metabolic inhibitors such as hydroxysulfonates and interfere with the availability of essential cations required for nutrition. About the pathway: Sulfite oxidation is different in plants and animals. In vertebrates the role of sulfite oxidation lays in the detoxification of sulfite derived from the decomposition of sulfur-containing amino acids. Plants assimilate sulfur by reducing sulfate via sulfite to sulfide to form cysteine. One major point is the different location of sulfite oxidase (SO). The enzyme is found in vertebrates in the mitochondria whereas the plant SO has been localized to the peroxisome [PMID 15653809]. Sulfite oxidation constitutes a converse pathway to sulfate assimilation which has been found in chloroplasts. Therefore, peroxisomal sulfite detoxification solves the problem of having two counteracting pathways in the same cell compartment [PMID 16307306]. In contrast to its animal counterpart SO lacks the heme domain, hence being the only known Mo enzyme that possesses no other redox-active centers [PMID 11598126]. It has been demonstrated that the reaction catalyzed by sulfite oxidase involves the conversion of molecular oxygen into hydrogen peroxide [PMID 16407262]. While sulfite produced during the process of sulfate assimilation is fast converted into sulfide, SO has been discussed to serve as 'safety valve' to detoxify increased levels of sulfite [PMID 16307306] which would be harmful to plants. Under such conditions (high sulfite concentration) the catalase in the peroxisomes is inhibited and excess hydrogen peroxide adds sulfite oxidizing capacities in a non-enzymatically way, hence both enzymatic and non-enzymatic steps are involved in the sulfite oxidation in plants [PMID 16407262].
